Ubiquinone biosynthesis in Leptothermofonsia sichuanensis E412

Genome GCF_019891175.1 (Cyanobacteriota); 8 of 9 orthologous groups present.

- UbiC, Chorismate lyase (COG3161; EC 4.1.3.40): J5X98_RS09935 (WP_223049848.1, 202 aa)
- UbiA, 4-hydroxybenzoate polyprenyltransferase (COG0382; EC 2.5.1.39): J5X98_RS06645 (WP_223049291.1, 320 aa), J5X98_RS09630 (WP_223049794.1, 295 aa), J5X98_RS13090 (WP_223050367.1, 301 aa), J5X98_RS15780 (WP_223046211.1, 351 aa), J5X98_RS21000 (WP_223047044.1, 321 aa)
- UbiD, 3-polyprenyl-4-hydroxybenzoate decarboxylase catalytic subunit (COG0043; EC 4.1.1.98): J5X98_RS15500 (WP_223046161.1, 504 aa)
- UbiX, 3-polyprenyl-4-hydroxybenzoate decarboxylase partner subunit (COG0163; EC 2.5.1.129): J5X98_RS12605 (WP_223050280.1, 212 aa)
- UbiH, 2-polyprenyl-6-methoxyphenol hydroxylase (COG0654; EC 1.14.13.240): J5X98_RS09970 (WP_223049853.1, 386 aa), J5X98_RS14220 (WP_223045943.1, 361 aa), J5X98_RS21530 (WP_223047135.1, 427 aa)
- AarF, Probable protein kinase of UbiI (COG0661): J5X98_RS06895 (WP_225938482.1, 582 aa), J5X98_RS10010 (WP_223049860.1, 550 aa), J5X98_RS16305 (WP_225938131.1, 671 aa), J5X98_RS16510 (WP_225938136.1, 700 aa), J5X98_RS18840 (WP_223050831.1, 560 aa)
- UbiG, 2-polyprenyl-6-hydroxyphenol methylase (COG2227; EC 2.1.1.222): J5X98_RS03665 (WP_223048805.1, 399 aa), J5X98_RS06700 (WP_223049302.1, 220 aa), J5X98_RS07470 (WP_223049431.1, 230 aa), J5X98_RS11700 (WP_223050131.1, 197 aa), J5X98_RS23765 (WP_223047511.1, 232 aa), J5X98_RS24785 (WP_223047678.1, 242 aa)
- COQ4, Ubiquinone biosynthesis protein COQ4 (COG5031; EC 4.1.1.130): J5X98_RS12920 (WP_223050335.1, 166 aa)
Not found in this genome: COQ7 (COG2941)
